MapMan bin: Protein homeostasis > ubiquitin-proteasome system > ubiquitin-fold protein conjugation > Cullin-based ubiquitylation complexes > CUL3-BTB E3 ubiquitin ligase complexes > BTB/POZ substrate adaptor activities > substate adaptor (BPH1)
Species: Allium sativum
Database: MapMan bin assignment (PLAZA 5.0)
Identifier: 19.2.2.8.2.2.5
Parent bin: Protein homeostasis > ubiquitin-proteasome system > ubiquitin-fold protein conjugation > Cullin-based ubiquitylation complexes > CUL3-BTB E3 ubiquitin ligase complexes > BTB/POZ substrate adaptor activities

Genes assigned to this bin (2):
- Asa5G03256
- Asa6G06719
